Pyruvate metabolism - Actinomadura sp. WMMB 499
KEGG pathway actw00620
Organism: Actinomadura sp. WMMB 499 (Prokaryotes > Bacteria > Actinomycetota > Actinomadura)
Projected from a reference pathway through KEGG orthologs, so not all of it need apply to this organism.
Class: Metabolism > Carbohydrate metabolism

[Pyruvate oxidation, pyruvate => acetyl-CoA (module M00307, complete in this genome)]
(1) Pyruvate + Thiamin diphosphate => 2-(alpha-Hydroxyethyl)thiamine diphosphate. Pyruvate + Thiamin diphosphate <=> 2-(alpha-Hydroxyethyl)thiamine diphosphate + CO2 (R00014, EC 1.2.4.1). Catalysed by pyruvate dehydrogenase E1 component subunit alpha: pdhA (F7P10_06385); pyruvate dehydrogenase E1 component subunit beta: F7P10_06390; pyruvate dehydrogenase E1 component: aceE (F7P10_07035).
(2) 2-(alpha-Hydroxyethyl)thiamine diphosphate + Enzyme N6-(lipoyl)lysine <=> [Dihydrolipoyllysine-residue acetyltransferase] S-acetyldihydrolipoyllysine + Thiamin diphosphate (R03270, EC 1.2.4.1). Catalysed by pyruvate dehydrogenase E1 component subunit alpha: pdhA; pyruvate dehydrogenase E1 component subunit beta: F7P10_06390; pyruvate dehydrogenase E1 component: aceE.
(3) [Dihydrolipoyllysine-residue acetyltransferase] S-acetyldihydrolipoyllysine <=> Acetyl-CoA + Enzyme N6-(dihydrolipoyl)lysine. Acetyl-CoA + Enzyme N6-(dihydrolipoyl)lysine <=> CoA + [Dihydrolipoyllysine-residue acetyltransferase] S-acetyldihydrolipoyllysine (R02569, EC 2.3.1.12). Catalysed by pyruvate dehydrogenase E2 component (dihydrolipoyllysine-residue acetyltransferase): F7P10_06395, sucB (F7P10_36170).
Alternative to steps 1-3: Pyruvate => Acetyl-CoA. Pyruvate + CoA + NAD+ <=> Acetyl-CoA + CO2 + NADH + H+ (R00209, EC 1.2.1.104). Catalysed by pyruvate dehydrogenase E1 component subunit alpha: pdhA; pyruvate dehydrogenase E1 component subunit beta: F7P10_06390; pyruvate dehydrogenase E1 component: aceE; dihydrolipoyl dehydrogenase: lpdA (F7P10_27960), lpdA (F7P10_36175); pyruvate dehydrogenase E2 component (dihydrolipoyllysine-residue acetyltransferase): F7P10_06395, sucB. Alternatively: 2 Reduced ferredoxin + Acetyl-CoA + CO2 + 2 H+ <=> 2 Oxidized ferredoxin + Pyruvate + CoA (R01196, EC 1.2.7.11). Catalysed by 2-oxoglutarate/2-oxoacid ferredoxin oxidoreductase subunit alpha: F7P10_24605; 2-oxoglutarate/2-oxoacid ferredoxin oxidoreductase subunit beta: F7P10_24600.
(4) Enzyme N6-(dihydrolipoyl)lysine <=> Enzyme N6-(lipoyl)lysine. Enzyme N6-(dihydrolipoyl)lysine + NAD+ <=> Enzyme N6-(lipoyl)lysine + NADH + H+ (R07618, EC 1.8.1.4). Catalysed by dihydrolipoyl dehydrogenase: lpdA.

[CAM (Crassulacean acid metabolism), dark (module M00168, complete in this genome)]
(1) Phosphoenolpyruvate + CO2 => Oxaloacetate. Orthophosphate + Oxaloacetate <=> H2O + Phosphoenolpyruvate + CO2 (R00345, EC 4.1.1.31). Catalysed by phosphoenolpyruvate carboxylase: F7P10_12265.
(2) Oxaloacetate <=> (S)-Malate. (S)-Malate + NAD+ <=> Oxaloacetate + NADH + H+ (R00342, EC 1.1.1.37). Catalysed by malate dehydrogenase: F7P10_12670.

[Further reactions]
Pyruvate <=> Phosphoenolpyruvate. ATP + Pyruvate + Orthophosphate <=> AMP + Phosphoenolpyruvate + Diphosphate (R00206, EC 2.7.9.1). Catalysed by pyruvate, orthophosphate dikinase: F7P10_25260, ppdK (F7P10_35665).
Acetyl phosphate <=> Acetate. ATP + Acetate <=> ADP + Acetyl phosphate (R00315, EC 2.7.2.1). Catalysed by acetate kinase: F7P10_29690.
Phosphoenolpyruvate => Pyruvate. ATP + Pyruvate <=> ADP + Phosphoenolpyruvate (R00200, EC 2.7.1.40). Catalysed by pyruvate kinase: pyk (F7P10_37355).
Acetyl phosphate => Acetate. Acetyl phosphate + H2O <=> Acetate + Orthophosphate (R00317, EC 3.6.1.7). Catalysed by acylphosphatase: F7P10_33785.
Acetate <=> Acetyl-CoA. ATP + Acetate + CoA <=> ADP + Acetyl-CoA + Orthophosphate (R00229, EC 6.2.1.13). Catalysed by acetate---CoA ligase (ADP-forming): F7P10_09465, F7P10_11350, F7P10_38535.
Acetate <=> Acetyl adenylate. ATP + Acetate <=> Diphosphate + Acetyl adenylate (R00316, EC 6.2.1.1). Catalysed by acetyl-CoA synthetase: acs (F7P10_21405), F7P10_22180.
Acetyl adenylate <=> Acetyl-CoA. Acetyl adenylate + CoA <=> AMP + Acetyl-CoA (R00236, EC 6.2.1.1). Catalysed by acetyl-CoA synthetase: acs, F7P10_22180.
Acetyl-CoA => Acetoacetyl-CoA. 2 Acetyl-CoA <=> CoA + Acetoacetyl-CoA (R00238, EC 2.3.1.9). Catalysed by acetyl-CoA C-acetyltransferase: F7P10_12955, F7P10_14860, F7P10_22245, F7P10_26220, F7P10_27385, F7P10_28495, F7P10_29425, F7P10_30080, F7P10_32455, F7P10_38590, F7P10_39305.
Acetyl-CoA => (S)-Malate. (S)-Malate + CoA <=> Acetyl-CoA + H2O + Glyoxylate (R00472, EC 2.3.3.9). Catalysed by malate synthase: F7P10_35295.
(S)-Malate <=> Pyruvate. (S)-Malate + NAD+ <=> Pyruvate + CO2 + NADH + H+ (R00214, EC 1.1.1.38). Catalysed by malate dehydrogenase (oxaloacetate-decarboxylating): F7P10_27440, F7P10_32240.
Pyruvate => Oxaloacetate. ATP + Pyruvate + HCO3- <=> ADP + Orthophosphate + Oxaloacetate (R00344, EC 6.4.1.1). Catalysed by pyruvate carboxylase: F7P10_11480.
Pyruvate => Acetate. Pyruvate + Ubiquinone + H2O <=> Acetate + Ubiquinol + CO2 (R03145, EC 1.2.5.1). Catalysed by pyruvate dehydrogenase (quinone): F7P10_23455.
Acetyl-CoA => Malonyl-CoA. ATP + Acetyl-CoA + HCO3- <=> ADP + Orthophosphate + Malonyl-CoA (R00742, EC 6.4.1.2). Catalysed by acetyl-CoA carboxylase, biotin carboxylase subunit: F7P10_32080; acetyl-CoA/propionyl-CoA/long-chain acyl-CoA carboxylase, biotin carboxylase, biotin carboxyl carrier protein: F7P10_12400.
Acetyl-CoA => alpha-Isopropylmalate. alpha-Isopropylmalate + CoA <=> Acetyl-CoA + 3-Methyl-2-oxobutanoic acid + H2O (R01213, EC 2.3.3.13). Catalysed by 2-isopropylmalate synthase: leuA (F7P10_05550), F7P10_33265, leuA (F7P10_35465).
Phosphoenolpyruvate => Pyruvate. Nucleoside triphosphate + Pyruvate <=> NDP + Phosphoenolpyruvate (R02320, EC 2.7.1.40). Catalysed by pyruvate kinase: pyk.
Oxaloacetate <=> Phosphoenolpyruvate. GTP + Oxaloacetate <=> GDP + Phosphoenolpyruvate + CO2 (R00431, EC 4.1.1.32). Catalysed by phosphoenolpyruvate carboxykinase (GTP): F7P10_37655.
Oxaloacetate <=> Phosphoenolpyruvate. ITP + Oxaloacetate <=> IDP + Phosphoenolpyruvate + CO2 (R00726, EC 4.1.1.32). Catalysed by phosphoenolpyruvate carboxykinase (GTP): F7P10_37655.
(S)-Malate <=> Fumarate. (S)-Malate <=> Fumarate + H2O (R01082, EC 4.2.1.2). Catalysed by fumarate hydratase, class I: F7P10_30575; fumarate hydratase, class II: F7P10_30565.
(S)-Lactate => Acetate. (S)-Lactate + Oxygen <=> Acetate + CO2 + H2O (R00319, EC 1.13.12.4). Catalysed by lactate 2-monooxygenase: F7P10_07310.
Ethanol <=> Acetaldehyde. Ethanol + NADP+ <=> Acetaldehyde + NADPH + H+ (R00746, EC 1.1.1.2). Catalysed by alcohol dehydrogenase (NADP+): F7P10_23220.
Acetaldehyde <=> Acetyl-CoA. Acetaldehyde + CoA + NAD+ <=> Acetyl-CoA + NADH + H+ (R00228, EC 1.2.1.10). Catalysed by acetaldehyde dehydrogenase: F7P10_01795.
Acetaldehyde <=> Acetate. Acetaldehyde + NAD+ + H2O <=> Acetate + NADH + H+ (R00710, EC 1.2.1.3). Catalysed by aldehyde dehydrogenase (NAD+): F7P10_03165, F7P10_03190, F7P10_05025, F7P10_05430, F7P10_08205, F7P10_12460, F7P10_25560, F7P10_38090, F7P10_38390.
Ethanol <=> Acetaldehyde. Ethanol + NAD+ <=> Acetaldehyde + NADH + H+ (R00754, EC 1.1.1.1). Catalysed by S-(hydroxymethyl)glutathione dehydrogenase / alcohol dehydrogenase: F7P10_03110; alcohol dehydrogenase, propanol-preferring: F7P10_08055.
(R)-S-Lactoylglutathione => (R)-Lactate. (R)-S-Lactoylglutathione + H2O <=> Glutathione + (R)-Lactate (R01736, EC 3.1.2.6). Catalysed by hydroxyacylglutathione hydrolase: F7P10_28075, F7P10_32620, F7P10_40235.
(R)-S-Lactoylglutathione <=> Methylglyoxal. (R)-S-Lactoylglutathione <=> Glutathione + Methylglyoxal (R02530, EC 4.4.1.5). Catalysed by lactoylglutathione lyase: F7P10_38680.

[Modules complete in this genome]
CAM (Crassulacean acid metabolism), dark (M00168)
Pyruvate oxidation, pyruvate => acetyl-CoA (M00307)
